One subsystem of EMBL GEMs Deinococcus murrayi DSM 11303, a genome-scale metabolic model of Deinococcus murrayi DSM 11303: 5 reactions and 3 genes.
The model file names no subsystems; reactions are grouped by the subsystem or pathway that their identifiers have in BiGG, VMH, KEGG or MetaCyc, so a group may be only a fragment of its pathway.

1. Aldehyde dehydrogenase  propanal  NAD
   H2O + NAD+ + Propanal -> 2 H+ + NADH + Propionate (n-C3:0)  (cytosol)
   Genes: WP_027461524.1

2. Aldehyde dehydrogenase  aminoacetaldehyde  NAD
   H2O + NAD+ + Aminoacetaldehyde -> Glycine + H+ + NADH  (cytosol)
   Genes: WP_027461524.1

3. FORAMD, EC 3.5.1.49
   H2O + Formamide -> Formate + Ammonium  (cytosol)
   Genes: WP_051363384.1

4. Methyl cis aconitase
   2-Methylcitrate <-> Methylisocitrate  (cytosol)

5. Maltodextrin glucosidase  dextrin
   2 H2O + Dextrin -> 2 D-Glucose  (cytosol)
   Genes: WP_027460887.1

Subsystem: Carbohydrates and related molecules